Tetrahydrofolate interconversion in Haloarcula vallismortis ATCC 29715

Class: One-carbon metabolism. Proteins placed by automatic annotation (unreviewed entries).

Member: glycine hydroxymethyltransferase (EC 2.1.2.1). Genes: glyA (C437_16581, M0IYX3)
  (6R)-5,10-methylene-5,6,7,8-tetrahydrofolate + glycine + H2O = (6S)-5,6,7,8-tetrahydrofolate + L-serine [RHEA:15481]
Member: formate--tetrahydrofolate ligase (EC 6.3.4.3). Genes: fhs (C437_07687, M0JIJ2)
  (6S)-5,6,7,8-tetrahydrofolate + formate + ATP = (6R)-10-formyltetrahydrofolate + ADP + phosphate [RHEA:20221]
Member: methylenetetrahydrofolate dehydrogenase (NADP(+)) (EC 1.5.1.5); methenyltetrahydrofolate cyclohydrolase (EC 3.5.4.9). Genes: folD (C437_16571, M0J2V5)
  (6R)-5,10-methylene-5,6,7,8-tetrahydrofolate + NADP(+) = (6R)-5,10-methenyltetrahydrofolate + NADPH [RHEA:22812]
  (6R)-5,10-methenyltetrahydrofolate + H2O = (6R)-10-formyltetrahydrofolate + H(+) [RHEA:23700]
Member: methenyltetrahydrofolate cyclohydrolase (EC 3.5.4.9); methylenetetrahydrofolate dehydrogenase (NADP(+)) (EC 1.5.1.5). Genes: folD (C437_13025, M0J8Z9)
  (6R)-5,10-methenyltetrahydrofolate + H2O = (6R)-10-formyltetrahydrofolate + H(+) [RHEA:23700]
  (6R)-5,10-methylene-5,6,7,8-tetrahydrofolate + NADP(+) = (6R)-5,10-methenyltetrahydrofolate + NADPH [RHEA:22812]
Other members. Genes: C437_07612 (M0JIH7)
